# Glyoxylate and dicarboxylate metabolism - Prochlorococcus sp. MIT 0604
KEGG pathway prc00630
Organism: Prochlorococcus sp. MIT 0604 (Prokaryotes > Bacteria > Cyanobacteriota > Prochlorococcus)
Genes are placed on KEGG's reference pathway by orthology. The organism may not use every step.
Class: Metabolism > Carbohydrate metabolism

Photorespiration (module M00532, partly present):
1) D-Ribulose 1,5-bisphosphate => 2-Phosphoglycolate + 3-Phospho-D-glycerate. D-Ribulose 1,5-bisphosphate + Oxygen <=> 3-Phospho-D-glycerate + 2-Phosphoglycolate (R03140, EC 4.1.1.39). Catalysed by ribulose-bisphosphate carboxylase large chain: EW14_0596; ribulose-bisphosphate carboxylase small chain: EW14_0597.
2) 2-Phosphoglycolate => Glycolate. Reaction R01334. No gene is listed for this step.
3) Glycolate + Oxygen <=> Glyoxylate + Hydrogen peroxide. Reaction R00475. No gene is listed for this step.
4) Hydrogen peroxide => Oxygen. Reaction R00009. No gene is listed for this step.
5) From the product of step 3: Glyoxylate + L-Glutamate => 2-Oxoglutarate + Glycine. Glycine + 2-Oxoglutarate <=> Glyoxylate + L-Glutamate (R00372, EC 2.6.1.44). Catalysed by alanine-glyoxylate transaminase / serine-glyoxylate transaminase / serine-pyruvate transaminase: EW14_0972.
- Alternative to step 5: Glyoxylate => Glycine. L-Alanine + Glyoxylate <=> Pyruvate + Glycine (R00369, EC 2.6.1.44). Catalysed by alanine-glyoxylate transaminase / serine-glyoxylate transaminase / serine-pyruvate transaminase: EW14_0972.
6) Glycine => L-Serine. 5,10-Methylenetetrahydrofolate + Glycine + H2O <=> Tetrahydrofolate + L-Serine (R00945, EC 2.1.2.1). Catalysed by glycine hydroxymethyltransferase: EW14_0303.
7) L-Serine + Glyoxylate <=> Hydroxypyruvate + Glycine (R00588, EC 2.6.1.45). Catalysed by alanine-glyoxylate transaminase / serine-glyoxylate transaminase / serine-pyruvate transaminase: EW14_0972.
8) Hydroxypyruvate => D-Glycerate. Reaction R01388 or R01392. No gene is listed for this step.
9) D-Glycerate => 3-Phospho-D-glycerate. ATP + D-Glycerate <=> ADP + 3-Phospho-D-glycerate (R01514, EC 2.7.1.31). Catalysed by D-glycerate 3-kinase: EW14_0928.
10) From the product of step 7: Glycine => Ammonia. Glycine + Tetrahydrofolate + NAD+ <=> 5,10-Methylenetetrahydrofolate + Ammonia + CO2 + NADH + H+ (R01221, EC 1.4.1.27). Catalysed by glycine cleavage system P protein (glycine dehydrogenase): EW14_2036; dihydrolipoyl dehydrogenase: EW14_1600; glycine cleavage system T protein (aminomethyltransferase): EW14_2056; glycine cleavage system H protein: EW14_2037.

Further reactions:
- Acetyl-CoA + Oxaloacetate <=> Citrate. Citrate + CoA <=> Acetyl-CoA + H2O + Oxaloacetate (R00351, EC 2.3.3.5). Catalysed by 2-methylcitrate synthase: EW14_0204.
- Citrate <=> cis-Aconitate. Citrate <=> cis-Aconitate + H2O (R01325, EC 4.2.1.3). Catalysed by aconitate hydratase 2 / 2-methylisocitrate dehydratase: EW14_2070.
- cis-Aconitate <=> Isocitrate. Isocitrate <=> cis-Aconitate + H2O (R01900, EC 4.2.1.3). Catalysed by aconitate hydratase 2 / 2-methylisocitrate dehydratase: EW14_2070.
- L-Glutamate => L-Glutamine. ATP + L-Glutamate + Ammonia <=> ADP + Orthophosphate + L-Glutamine (R00253, EC 6.3.1.2). Catalysed by glutamine synthetase: EW14_0971.
- Acetate => Acetyl-CoA. ATP + Acetate + CoA <=> AMP + Diphosphate + Acetyl-CoA (R00235, EC 6.2.1.1). Catalysed by acetyl-CoA synthetase: EW14_0664.
- 4-Hydroxy-2-oxoglutarate <=> Pyruvate + Glyoxylate (R00470, EC 4.1.3.42). Catalysed by 2-dehydro-3-deoxyphosphogluconate aldolase / (4S)-4-hydroxy-2-oxoglutarate aldolase: EW14_0269.
- N-Formylderivatives => Formate. 10-Formyltetrahydrofolate + H2O <=> Formate + Tetrahydrofolate (R00944, EC 3.5.1.10). Catalysed by formyltetrahydrofolate deformylase: EW14_2072.

Modules complete in this genome:
- Glycine cleavage system (M00621)
